# External stimuli response > carbon dioxide > sensing and signalling > signal transducer kinase (HT1)

Organism: Oryza sativa ssp. indica
Source: MapMan bin assignment (PLAZA 5.0)

Genes assigned to this bin (1):
- OsR498G0613026300.01

Identifier: 26.2.1.2
Parent bin: External stimuli response > carbon dioxide > sensing and signalling
